One subsystem of AGORA2 Odoribacter laneus YIT 12061, a genome-scale metabolic model of Odoribacter laneus YIT 12061, version 2.01: 19 reactions and 20 genes.
Reactions are grouped by the subsystem they have in other AGORA2 strains.

- L-aspartate + H2O + O2 → Hydrogen peroxide + Ammonium + Oxaloacetate in the cytoplasm. L-aspartate oxidase (EC 1.4.3.16), encoded by g.27487.CDS.136.
- L-aspartate + O2 → Hydrogen peroxide + H+ + Iminoaspartate in the cytoplasm. L-aspartate oxidase (EC 1.4.3.16), encoded by 742817.3.871.peg.
- Dihydroxyacetone phosphate + Iminoaspartate → 2 H2O + phosphate + quinolinate(2-) in the cytoplasm. quinolinate synthase (EC 4.1.99.-), encoded by 742817.3.869.peg.
- 2 H+ + 5-Phospho-alpha-D-ribose 1-diphosphate + quinolinate(2-) → CO2 + Nicotinate D-ribonucleotide + Diphosphate in the cytoplasm. Nicotinate-Nucleotide Diphosphorylase (Carboxylating) (EC 2.4.2.19), encoded by 742817.3.870.peg.
- ATP + H+ + Nicotinate D-ribonucleotide → Deamino-NAD+ + Diphosphate in the cytoplasm. Nicotinate-Nucleotide Adenylyltransferase (EC 2.7.7.1, 2.7.7.18), encoded by 742817.3.2512_4.peg.
- ATP + Deamino-NAD+ + Ammonium → AMP + H+ + NAD+ + Diphosphate in the cytoplasm. NAD synthase (nh3) (EC 6.3.1.5, 6.3.5.1), encoded by 742817.3.1827.peg or 742817.3.2035.peg.
- ATP + Deamino-NAD+ + L-glutamine + H2O → AMP + L-glutamate + H+ + NAD+ + Diphosphate in the cytoplasm. NAD Synthase (Glutamine-Hydrolysing) (EC 6.3.5.1), encoded by g.27487.CDS.1622.
- 5,6-Dimethylbenzimidazole + Nicotinate D-ribonucleotide → N1-(5-Phospho-alpha-D-ribosyl)-5,6-dimethylbenzimidazole + H+ + Nicotinate in the cytoplasm. Nicotinate-nucleotide dimethylbenzimidazole phosphoribosyltransferase (EC 2.4.2.21), encoded by g.27487.CDS.2619.
- H+ + Nicotinate + 5-Phospho-alpha-D-ribose 1-diphosphate → Nicotinate D-ribonucleotide + Diphosphate in the cytoplasm. NAPRTase (EC 2.4.2.11), encoded by g.27487.CDS.548.
- H2O + Nicotinate D-ribonucleotide → Nicotinate D-ribonucleoside + phosphate in the cytoplasm. Nicotinate D-Ribonucleotide Phosphohydrolase (EC 3.1.3.-, 3.1.3.5), encoded by g.27487.CDS.3218 or g.27487.CDS.345.
- ATP + Nicotinate D-ribonucleoside → ADP + H+ + Nicotinate D-ribonucleotide in the cytoplasm. Nicotinate D-Ribonucleoside Kinase (EC 2.7.1.173), no gene assigned.
- H+ + Nicotinate + alpha-D-Ribose 1-phosphate ⇌ Nicotinate D-ribonucleoside + phosphate in the cytoplasm. nucleotide phosphatase (EC 2.4.2.1), encoded by g.27487.CDS.2187 or g.27487.CDS.3034.
- L-aspartate + FMN → Reduced FMN + H+ + Iminoaspartate in the cytoplasm. L-aspartate oxidase (EC 1.4.3.16), encoded by 742817.3.peg.871.
- ATP + NAD+ → ADP + H+ + NADP+ in the cytoplasm. NAD Kinase (EC 2.7.1.23), encoded by g.27487.CDS.2686.
- dTTP + NAD+ → dTDP + H+ + NADP+ in the cytoplasm. NAD kinase (dTTP) (EC 2.7.1.23), encoded by g.27487.CDS.2686.
- ATP + H+ + NMN → NAD+ + Diphosphate in the cytoplasm. nicotinamide-nucleotide adenylyltransferase (EC 2.7.7.1, 2.7.7.18), encoded by g.27487.CDS.2258.
- ADP + H+ + NMN → ATP + N-Ribosylnicotinamide in the cytoplasm. NMN phosphatase (EC 3.1.3.2), encoded by g.27487.CDS.2110 or g.27487.CDS.2353.
- phosphate + N-Ribosylnicotinamide ⇌ H+ + Nicotinamide + alpha-D-Ribose 1-phosphate in the cytoplasm. Purine-Nucleoside Phosphorylase (EC 2.4.2.-, 2.4.2.1), encoded by g.27487.CDS.2187 or g.27487.CDS.3034.
- H2O + Nicotinamide → Nicotinate + Ammonium in the cytoplasm. nicotinamidase (EC 3.5.1.19), encoded by g.27487.CDS.686.

Subsystem: NAD metabolism